Organism: Olea europaea
Source: MapMan bin assignment (PLAZA 5.0)

Route (3):
Oeu034195.1, Oeu035742.1, Oeu052048.1

Membrane juxtaposition-dependent route (2):
Oeu044957.1, Oeu032059.1

MapMan bin: Lipid metabolism > glycerolipid biosynthesis > phosphatidylethanolamine > mitochondrial phosphatidylserine decarboxylation pathway
Identifier: 5.2.4.3
Parent bin: Lipid metabolism > glycerolipid biosynthesis > phosphatidylethanolamine
Child terms with annotated genes: Lipid metabolism > glycerolipid biosynthesis > phosphatidylethanolamine > mitochondrial phosphatidylserine decarboxylation pathway > phosphatidylserine-transfer-dependent route (3); Lipid metabolism > glycerolipid biosynthesis > phosphatidylethanolamine > mitochondrial phosphatidylserine decarboxylation pathway > membrane juxtaposition-dependent route (2)
